Organism: Trochodendron aralioides
Source: MapMan bin assignment (PLAZA 5.0)

Component IMP1 (2):
TAR627G0418, TAR626G1238

Component IMP2 (1):
TAR623G1447

MapMan bin: Protein modification > targeting peptide maturation > mitochondrion > IMP inner mitochondrial membrane signal peptidase heterodimer
Identifier: 18.11.2.1
Parent bin: Protein modification > targeting peptide maturation > mitochondrion
Child terms with annotated genes: Protein modification > targeting peptide maturation > mitochondrion > IMP inner mitochondrial membrane signal peptidase heterodimer > component IMP1 (2); Protein modification > targeting peptide maturation > mitochondrion > IMP inner mitochondrial membrane signal peptidase heterodimer > component IMP2 (1)
